EMBL GEMs Antarctobacter heliothermus DSM 11445: genome-scale metabolic model of Antarctobacter heliothermus DSM 11445
Built automatically with CarveMe from the RefSeq genome (Machado et al. 2018, PMID 30192979).

The model has 1698 reactions, 1227 metabolites and 925 genes. Metabolites by compartment: cytosol 877, periplasm 189, extracellular space 161.
The model file names no subsystems; reactions are grouped by the subsystem or pathway that their identifiers have in BiGG, VMH, KEGG or MetaCyc, so a group may be only a fragment of its pathway.

Subsystems (reactions, genes):
- Exchange and demand reactions: 162, 0
- Cofactor and Prosthetic Group Biosynthesis: 121, 104
- Alternate Carbon Metabolism: 117, 105
- Transport, Inner Membrane: 115, 82
- Cell Envelope Biosynthesis: 110, 47
- Glycerophospholipid metabolism: 109, 16
- Nucleotide Salvage Pathway: 99, 57
- Transport: 70, 76
- Transport, Outer Membrane Porin: 68, 4
- Membrane Lipid Metabolism: 54, 33
- Arginine and proline metabolism: 46, 40
- Inorganic Ion Transport and Metabolism: 35, 28
- Murein Recycling: 29, 23
- Oxidative Phosphorylation: 26, 30
- Transport, extracellular: 25, 11
- Glycolysis / Gluconeogenesis: 25, 32
- PHAs Metabolism: 24, 3
- Purine and Pyrimidine Biosynthesis: 22, 20
- Transport, Outer Membrane: 20, 7
- Valine, leucine, and isoleucine metabolism: 19, 28
- Tyrosine, Tryptophan, and Phenylalanine Metabolism: 19, 29
- Lysine metabolism: 16, 10
- Methionine Metabolism: 15, 15
- Reactions with no subsystem: 15, 11
- Threonine and Lysine Metabolism: 14, 17
- Folate Metabolism: 14, 15
- Cysteine Metabolism: 12, 19
- Histidine metabolism: 12, 17
- Pentose phosphate pathway: 12, 15
- Carbohydrates and related molecules: 11, 7
- Amino acids and related molecules: 11, 8
- Lipopolysaccharide Biosynthesis / Recycling: 11, 9
- Murein Biosynthesis: 11, 10
- Pyruvate metabolism: 10, 14
- Citric Acid Cycle: 10, 15
- 4 hydroxyphenylacetate catabolism: 8, 7
- Glycine and Serine Metabolism: 8, 10
- Amino Acid Metabolism: 7, 5
- Nucleotides and nucleic acids: 7, 6
- Aromatic Compounds Degradation, B Ketoadipate pathway: 7, 7
- Phosphate and sulfur: 7, 1
- Tyrosine metabolism: 6, 7
- Aromatic Compound degradation: 6, 2
- Lipids: 5, 1
- Nitrogen metabolism: 5, 7
- Valine, leucine and isoleucine degradation: 5, 3
- Central Metabolism: 5, 9
- Anaplerotic Reactions: 5, 7
- NAD Metabolism: 5, 4
- Vitamins and Cofactor Biosynthesis: 4, 4
- Alanine and Aspartate Metabolism: 4, 8
- Methylglyoxal Metabolism: 4, 7
- Glutamate metabolism: 4, 7
- Glycine, serine, alanine, and threonine metabolism: 4, 4
- Fatty Acid Degradation: 3, 3
- Butanoate metabolism: 3, 3
- Lysine biosynthesis: 3, 2
- TCA cycle: 3, 4
- Glycerolipid metabolism: 3, 4
- Pyrimidine catabolism: 3, 2
- Polyprenyl Metabolism: 3, 2
- Fatty acid activation: 3, 3
- Putative Transporters: 3, 0
- Galactose metabolism: 3, 1
- Glyoxylate and dicarboxylate metabolism: 3, 5
- Fructose and mannose metabolism: 3, 2
- Propanoate metabolism: 2, 2
- Nucleotide Metabolism: 2, 2
- Nucleotides: 2, 2
- Redox Metabolism: 2, 3
- Sulfur metabolism: 2, 2
- Glycine, serine and threonine metabolism: 2, 2
- Alternate Carbon and Nitrogen source, Amines and Polyamines Metabolism: 2, 2
- Aromatic Compounds Degradation, Toluene Pathway: 2, 2
- Other Amino Acid Metabolism: 2, 2
- Riboflavin metabolism: 2, 3
- Glyoxylate Metabolism: 2, 3
- Biomass and maintenance functions: 2, 4
- Gluconeogenesis: 2, 2
- Respiration: 2, 2
- Benzoate degradation: 1, 2
- Carbohydrate Metabolism: 1, 0
- Purine metabolism (De novo): 1, 2
- IMP Biosynthesis: 1, 2
- Stickland Reaction: 1, 1
- Other function: 1, 1
- Phenylacetyl-CoA pathway: 1, 4
- Methane metabolism: 1, 3
- Wood Ljungadhl Pathway: 1, 1
- Membrane bioenergetics: 1, 0
- Photosynthesis: 1, 0
- Glycolysis: 1, 2
- One carbon pool by folate: 1, 2
- Purine metabolism: 1, 1
- Glutathione metabolism: 1, 1
- Terpenoid backbone biosynthesis: 1, 1
- Citrate cycle (TCA cycle): 1, 1
- Channel-type facilitator: 1, 5
- Starch and sucrose metabolism: 1, 1
- Inositol phosphate metabolism: 1, 1
- 1 2 Propanediol Catabolism: 1, 1
- Inositol Metabolism: 1, 1
- Energy Metabolism: 1, 1
- Other: 1, 0
- Folate biosynthesis: 1, 0
- Aromatic Acid Breakdown: 1, 1
- Phenylalanine metabolism: 1, 5
- PEP-dependent transporter: 1, 0
- Secondary transporters: 1, 0
- Alanine, aspartate and glutamate metabolism: 1, 2
- Oxidoreduction of electron transfer metabolites: 1, 1
- SUCC transport: 1, 1
- FUM transport: 1, 0
- Cofactor and Prosthetic Group Metabolism: 1, 3
- ATP-driven transport: 1, 5
- Thiamine metabolism: 1, 1
- Tryptophan metabolism: 1, 5
- UREA CYCLE: 1, 3
- Transport, ABC system: 1, 5

Biomass reaction Biomass reaction: 0.000215957 10-Formyltetrahydrofolate + 0.497466 L-Alanine + 0.000215957 S-Adenosyl-L-methionine + 0.286451 L-Arginine + 0.233442 L-Asparagine + 0.233442 L-Aspartate + 52.4155 ATP + 0.00504062 Calcium + 0.00504062 Chloride + 0.000557809 Coenzyme A + 9.68419e-05 Co2+ + 0.129292 CTP + 0.000686609 Cu2+ + 0.0886878 L-Cysteine + 0.0253397 DATP + 0.0261638 DCTP + 0.0261638 DGTP + 0.0253397 DTTP + 0.000215957 Flavin adenine dinucleotide oxidized + 0.00650293 Fe2+ + 0.00756142 Fe3+ + 0.254849 L-Glutamine + 0.254849 L-Glutamate + 0.59329 Glycine + 0.208303 GTP + 47.0666 H2O + 0.0917461 L-Histidine + 0.281354 L-Isoleucine + 0.189029 Potassium + 0.436303 L-Leucine + 0.332324 L-Lysine + 0.148832 L-Methionine + 0.00840103 Magnesium + 0.000215957 5,10-Methylenetetrahydrofolate + 0.000669178 Mn2+ + 9.68419e-05 Menaquinol 8 + 0.00177318 Nicotinamide adenine dinucleotide + 0.000432883 Nicotinamide adenine dinucleotide phosphate + 0.179414 L-Phenylalanine + 0.214074 L-Proline + 0.000215957 Pyridoxal 5'-phosphate + 0.000215957 Riboflavin + 0.208977 L-Serine + 0.004201 Sulfate + 0.000215957 5,6,7,8-Tetrahydrofolate + 0.000215957 Thiamine diphosphate + 0.245675 L-Threonine + 0.0550478 L-Tryptophan + 0.133541 L-Tyrosine + 0.0968419 Undecaprenyl-diphospho-N-acetylmuramoyl-(N-acetylglucosamine)-L-ala-D-glu-meso-2,6-diaminopimeloyl-D-ala-D-ala + 0.139553 UTP + 0.409798 L-Valine + 0.000330231 Zinc => 52.2462 ADP + 52.2462 H+ + 52.242 Phosphate + 0.749462 Diphosphate